One subsystem of 16bestgem Heterosigma akashiwo, a genome-scale metabolic model of Heterosigma akashiwo: 3 reactions and 7 genes.

1. L-2-Aminoadipate:2-oxoglutarate aminotransferase
   L-2-aminoadipate + 2-oxoglutarate <-> L-glutamate + 2-oxoadipate  (cytosol)
   Genes: (H_akashiwo_Contig2641_2_1 and H_akashiwo_Contig2019_3_1) or (H_akashiwo_Contig1064_1_1 and H_akashiwo_Contig375_11_1)

2. N6-(L-1,3-Dicarboxypropyl)-L-lysine:NADP+ oxidoreductase
   H+ + L-glutamate + (S)-2-amino-6-oxohexanoate + NADPH -> L-saccharopine + NADP+ + H2O  (cytosol)
   Genes: H_akashiwo_Contig877_7_1

3. Homoisocitrate hydro-lyase
   cis-homoaconitate + H2O -> (1R,2S)-homoisocitrate  (cytosol)
   Genes: (H_akashiwo_Contig329_19_1) or (H_akashiwo_Contig114_3_1)

Genes: H_akashiwo_Contig2641_2_1, H_akashiwo_Contig2019_3_1, H_akashiwo_Contig1064_1_1, H_akashiwo_Contig375_11_1, H_akashiwo_Contig329_19_1, H_akashiwo_Contig114_3_1, H_akashiwo_Contig877_7_1

Subsystem: L-lysine biosynthesis IV